Pathway: Nonribosomal peptide structures - Chania multitudinisentens
KEGG pathway sfo01054
Organism: Chania multitudinisentens (Prokaryotes > Bacteria > Enterobacteria > Chania)
Projected from a reference pathway through KEGG orthologs, so not all of it need apply to this organism.
Class: Metabolism > Metabolism of terpenoids and polyketides

## Genes
* Z042_18485: aspartate racemase [K01779; EC 5.1.1.13]
